Degradation of flavonoids - Cellulomonas chengniuliangii
KEGG pathway cche00946
Organism: Cellulomonas chengniuliangii (Prokaryotes > Bacteria > Actinomycetota > Cellulomonas)
Derived from the reference map by orthology, which does not show that the pathway is active here.
Class: Metabolism > Biosynthesis of other secondary metabolites

[Reactions]
Daidzin => Daidzein. Daidzin + H2O <=> Daidzein + beta-D-Glucose (R13051, EC 3.2.1.21). Catalysed by beta-glucosidase: NP064_00935, NP064_03895, NP064_04880, NP064_16210; beta-glucosidase: NP064_04915.
Genistin => Genistein. Genistin + H2O <=> Genistein + beta-D-Glucose (R13052, EC 3.2.1.21). Catalysed by beta-glucosidase: NP064_00935, NP064_03895, NP064_04880, NP064_16210; beta-glucosidase: NP064_04915.
Isoquercitrin => Quercetin. Isoquercitrin + H2O <=> Quercetin + beta-D-Glucose (R13065, EC 3.2.1.21). Catalysed by beta-glucosidase: NP064_00935, NP064_03895, NP064_04880, NP064_16210; beta-glucosidase: NP064_04915.
Naringenin 7-O-beta-D-glucoside => Naringenin. Naringenin 7-O-beta-D-glucoside + H2O <=> Naringenin + beta-D-Glucose (R13081, EC 3.2.1.21). Catalysed by beta-glucosidase: NP064_00935, NP064_03895, NP064_04880, NP064_16210; beta-glucosidase: NP064_04915.
